Protein homeostasis > autophagy > phagophore expansion > membrane shuttling > ATG9-transport factor (ATG27)
Anthoceros agrestis, MapMan bin assignment (PLAZA 5.0)

Identifier: 19.3.3.5.2
Parent bin: Protein homeostasis > autophagy > phagophore expansion > membrane shuttling

Genes assigned to this bin (1):
- AagrBONN_evm.TU.Sc2ySwM_362.1315
